Gluconeogenesis in Lineolata rhizophorae

Class: Carbohydrate biosynthesis. Proteins placed by automatic annotation (unreviewed entries).

Member: triose-phosphate isomerase (EC 5.3.1.1). Genes: BDY21DRAFT_122726 (A0A6A6NPH7)
  D-glyceraldehyde 3-phosphate = dihydroxyacetone phosphate [RHEA:18585]
Member: phosphoenolpyruvate carboxykinase (ATP) (EC 4.1.1.49). Genes: BDY21DRAFT_354894 (A0A6A6NQZ3)
  oxaloacetate + ATP = phosphoenolpyruvate + ADP + CO2 [RHEA:18617]
Member: pyruvate carboxylase (EC 6.4.1.1). Genes: BDY21DRAFT_294565 (A0A6A6NLI3)
  hydrogencarbonate + pyruvate + ATP = oxaloacetate + ADP + phosphate + H(+) [RHEA:20844]
